# Novobiocin biosynthesis - Saccharobesus litoralis
KEGG pathway cate00401
Organism: Saccharobesus litoralis (Prokaryotes > Bacteria > other Gammaproteobacteria > Saccharobesus)
Genes are placed on KEGG's reference pathway by orthology. The organism may not use every step.
Class: Metabolism > Biosynthesis of other secondary metabolites

Reactions
  L-Tyrosine <=> 3-(4-Hydroxyphenyl)pyruvate. L-Tyrosine + 2-Oxoglutarate <=> 3-(4-Hydroxyphenyl)pyruvate + L-Glutamate (R00734, EC 2.6.1.1, 2.6.1.9). Catalysed by aspartate aminotransferase: C2869_12465; histidinol-phosphate aminotransferase: C2869_14385.
  Prephenate => 3-(4-Hydroxyphenyl)pyruvate. Prephenate + NAD+ <=> 3-(4-Hydroxyphenyl)pyruvate + CO2 + NADH + H+ (R01728, EC 1.3.1.12). Catalysed by chorismate mutase / prephenate dehydrogenase: C2869_00350.
